Organism: Vreelandella sedimenti. Proteins placed by automatic annotation (unreviewed entries).

Sub-pathway: AMP from IMP
Step 1 of 2: adenylosuccinate synthase (EC 6.3.4.4). Genes: purA (HZU72_04335, A0A7Z0N4U1)
  IMP + L-aspartate + GTP = N(6)-(1,2-dicarboxyethyl)-AMP + GDP + phosphate + 2 H(+) [RHEA:15753]
Step 2 of 2: adenylosuccinate lyase (EC 4.3.2.2). Genes: purB (HZU72_19120, A0A7Z0NAC1)
  N(6)-(1,2-dicarboxyethyl)-AMP = fumarate + AMP [RHEA:16853]
  (2S)-2-[5-amino-1-(5-phospho-beta-D-ribosyl)imidazole-4-carboxamido]succinate = 5-amino-1-(5-phospho-beta-D-ribosyl)imidazole-4-carboxamide + fumarate [RHEA:23920]

Pathway: AMP biosynthesis via de novo pathway (purine metabolism) in Vreelandella sedimenti.
